Pathway: Pentose phosphate pathway - Mycoplasmopsis phocirhinis
KEGG pathway mphi00030
Organism: Mycoplasmopsis phocirhinis (Prokaryotes > Bacteria > Mycoplasmatota > Mycoplasmopsis)
Derived from the reference map by orthology, which does not show that the pathway is active here.
Only part of this genome's gene assignments is listed here.
Class: Metabolism > Carbohydrate metabolism

## Reactions
- D-Fructose 6-phosphate <=> alpha-D-Glucose 6-phosphate. alpha-D-Glucose 6-phosphate <=> D-Fructose 6-phosphate (R13199, EC 5.3.1.9). Catalysed by glucose-6-phosphate isomerase: EG856_03545.
- alpha-D-Glucose 6-phosphate <=> beta-D-Glucose 6-phosphate (R02739, EC 5.3.1.9). Catalysed by glucose-6-phosphate isomerase: EG856_03545.
- D-Fructose 1,6-bisphosphate <=> D-Glyceraldehyde 3-phosphate. D-Fructose 1,6-bisphosphate <=> Glycerone phosphate + D-Glyceraldehyde 3-phosphate (R01068, EC 4.1.2.13). Catalysed by fructose-bisphosphate aldolase, class II: fba (EG856_02570).
- D-Xylulose 5-phosphate => D-Glyceraldehyde 3-phosphate. D-Xylulose 5-phosphate + Orthophosphate <=> Acetyl phosphate + D-Glyceraldehyde 3-phosphate + H2O (R01621, EC 4.1.2.9). Catalysed by xylulose-5-phosphate/fructose-6-phosphate phosphoketolase: EG856_02125.
- alpha-D-Glucose 6-phosphate <=> beta-D-Fructose 6-phosphate (R02740, EC 5.3.1.9). Catalysed by glucose-6-phosphate isomerase: EG856_03545.
- 2-Deoxy-D-ribose 5-phosphate <=> D-Glyceraldehyde 3-phosphate. 2-Deoxy-D-ribose 5-phosphate <=> D-Glyceraldehyde 3-phosphate + Acetaldehyde (R01066, EC 4.1.2.4). Catalysed by deoxyribose-phosphate aldolase: deoC (EG856_01610).
